Lysine biosynthesis in Paenalcaligenes suwonensis
Subsystem of 1202713.3 (emmamglass/ProbioticsAndWomensHealth), a genome-scale metabolic model of Paenalcaligenes suwonensis. It holds 14 reactions and 22 genes.
The model file names no subsystems; reactions are grouped by the subsystem or pathway that their identifiers have in BiGG, VMH, KEGG or MetaCyc, so a group may be only a fragment of its pathway.
Gene identifiers with a prefix, such as bxe:Bxe_A1992, appear to be sequence matches in KEGG and can belong to other species.

1. N6-(L-1,3-Dicarboxypropyl)-L-Lysine:Nad+ Oxidoreductase (L-Lysine-Forming), EC 1.5.1.7
   Saccharopine + H2O + NAD <-> L-Lysine + NADH + 2-Oxoglutarate + H+  (cytosol)
   Genes: bxe:Bxe_A1992

2. 2-Aminoadipic Aminotransferase, EC 2.6.1.39
   L-2-Aminoadipate + 2-Oxoglutarate <-> L-Glutamate + 2-Oxoadipate  (cytosol)
   Genes: dai:Desaci_2415 or kbs:EPA93_02230 or mas:Mahau_2250 or cck:Ccar_08480 or kbs:EPA93_25850 or pbb:AKN87_06615 or sti:Sthe_2225 or dfg:B0537_08985 or dor:Desor_4581

3. N-Succinyl-L-2,6-Diaminoheptanedioate:2-Oxoglutarate Amino-Transferase, EC 2.6.1.17
   2-Oxoglutarate + N-Succinyl-L-2,6-diaminopimelate <-> N-Succinyl-L-2-amino-6-oxopimelate + L-Glutamate  (cytosol)
   Genes: rha:RHA1_ro10420 or pud:G9Q38_04260

4. Succinyl-Coa:2,3,4,5-Tetrahydropyridine-2,6-Dicarboxylate N-Succinyltransferase, EC 2.3.1.117
   H2O + Succinyl-CoA + tetrahydrodipicolinate <-> N-Succinyl-L-2-amino-6-oxopimelate + CoA  (cytosol)

5. Ll-Dap Aminotransferase, EC 2.6.1.83
   2-Oxoglutarate + LL-2,6-Diaminopimelate -> H2O + L-Glutamate + H+ + tetrahydrodipicolinate  (cytosol)
   Genes: ava:Ava_0017

6. (S)-2,3,4,5-tetrahydropyridine-2,6-dicarboxylate:NAD(P)+ oxidoreductase, EC 1.3.1.26
   tetrahydrodipicolinate + NAD <-> Dihydrodipicolinate + NADH + H+  (cytosol)
   Genes: pus:CKA81_01470

7. (S)-2,3,4,5-tetrahydropyridine-2,6-dicarboxylate:NAD(P)+ oxidoreductase, EC 1.3.1.26
   NADP + tetrahydrodipicolinate <-> NADPH + H+ + Dihydrodipicolinate  (cytosol)
   Genes: pus:CKA81_01470

8. Acetyl-CoA:L-2,3,4,5-tetrahydrodipicolinate N2-acetyltransferase, EC 2.3.1.89
   H2O + Acetyl-CoA + tetrahydrodipicolinate <-> L-2-Acetamido-6-oxopimelate + CoA  (cytosol)
   Genes: suh:SAMSHR1132_12380

9. N-Succinyl-LL-2,6-diaminoheptanedioate amidohydrolase, EC 3.5.1.18
   N-Succinyl-L-2,6-diaminopimelate + H2O <-> LL-2,6-Diaminopimelate + Succinate  (cytosol)
   Genes: ess:ATZ33_10695

10. LL-2,6-Diaminoheptanedioate 2-epimerase, EC 5.1.1.7
   LL-2,6-Diaminopimelate <-> meso-2,6-Diaminopimelate  (cytosol)

11. Udp-N-Acetylmuramoyl-L-Alanyl-D-Glutamate:(L)-Meso-2,6-Diaminoheptanedioate Gamma-Ligase (Adp-Forming), EC 6.3.2.13
   meso-2,6-Diaminopimelate + UDP-N-acetylmuramoyl-L-alanyl-D-glutamate + ATP -> UDP-N-acetylmuramoyl-L-alanyl-D-gamma-glutamyl-meso-2-6-diaminopimelate + ADP + Phosphate + H+  (cytosol)
   Genes: afa:UZ73_06720

12. UDP-N-acetylmuramoyl-L-alanyl-D-glutamyl-meso-2,6-diaminopimeloyl-D-alanyl-D-alanine synthetase, EC 6.3.2.10, 6.3.2.15
   Ala-Ala + UDP-N-acetylmuramoyl-L-alanyl-D-gamma-glutamyl-meso-2-6-diaminopimelate + ATP <-> UDP-N-acetylmuramoyl-L-alanyl-D-glutamyl-6-carboxy-L-lysyl-D-alanyl- D-alanine + ADP + Phosphate + H+  (cytosol)
   Genes: net:Neut_0908 or afa:UZ73_06720 or hmo:HM1_1592 or halk:CUU95_12670

13. meso-2,6-diaminoheptanedioate:NADP+ oxidoreductase (deaminating), EC 1.4.1.16
   H2O + NADP + meso-2,6-Diaminopimelate <-> L-2-Amino-6-oxopimelate + NADPH + NH3 + H+  (cytosol)
   Genes: phn:PAEH1_06230

14. DAP-decarboxylase, EC 4.1.1.20
   H+ + meso-2,6-Diaminopimelate -> CO2 + L-Lysine  (cytosol)
   Genes: afa:UZ73_11315

Genes: dai:Desaci_2415, kbs:EPA93_02230, mas:Mahau_2250, cck:Ccar_08480, kbs:EPA93_25850, pbb:AKN87_06615, sti:Sthe_2225, dfg:B0537_08985, dor:Desor_4581, bxe:Bxe_A1992, net:Neut_0908, afa:UZ73_06720, hmo:HM1_1592, halk:CUU95_12670, pus:CKA81_01470, suh:SAMSHR1132_12380, ess:ATZ33_10695, rha:RHA1_ro10420, pud:G9Q38_04260, ava:Ava_0017, phn:PAEH1_06230, afa:UZ73_11315